# Vesicle trafficking > exocytic trafficking > exocytosis regulation > regulatory protein (SCAMP)

Organism: Chlamydomonas reinhardtii
Source: MapMan bin assignment (PLAZA 5.0)

Genes assigned to this bin (1):
- CHLRE_02g089900v5 (uncharacterized protein)

Identifier: 22.5.2.2
Parent bin: Vesicle trafficking > exocytic trafficking > exocytosis regulation
